Pavir.2NG054200 targets
Panicum virgatum, PlantRegMap

Method: promoter motif matches that lie in conserved elements or pass the FunTFBS conservation filter

Targets with a functional binding site (FunTFBS) (387):
Pavir.1KG069900 Pavir.1KG071400 Pavir.1KG088200 Pavir.1KG089700 Pavir.1KG104400 Pavir.1KG113300 Pavir.1KG197000 Pavir.1KG227900 Pavir.1KG273800 Pavir.1KG297200 Pavir.1KG315900 Pavir.1KG425200 Pavir.1KG462400 Pavir.1KG498200 Pavir.1KG500000 Pavir.1NG041400 Pavir.1NG054200 Pavir.1NG062100 Pavir.1NG062800 Pavir.1NG069700 Pavir.1NG071000 Pavir.1NG081300 Pavir.1NG095100 Pavir.1NG103800 Pavir.1NG108200
Pavir.1NG108700 Pavir.1NG126800 Pavir.1NG129400 Pavir.1NG132200 Pavir.1NG151900 Pavir.1NG198100 Pavir.1NG237700 Pavir.1NG241400 Pavir.1NG250700 Pavir.1NG253900 Pavir.1NG287800 Pavir.1NG289900 Pavir.1NG293700 Pavir.1NG353700 Pavir.1NG362700 Pavir.1NG369900 Pavir.1NG408200 Pavir.1NG440500 Pavir.1NG451000 Pavir.1NG453100 Pavir.1NG462100 Pavir.1NG475200 Pavir.1NG495800 Pavir.1NG500100 Pavir.1NG520300
Pavir.1NG561200 Pavir.1NG565200 Pavir.2KG020700 Pavir.2KG038300 Pavir.2KG052100 Pavir.2KG080400 Pavir.2KG107800 Pavir.2KG130900 Pavir.2KG149100 Pavir.2KG163000 Pavir.2KG171100 Pavir.2KG259700 Pavir.2KG375900 Pavir.2KG392100 Pavir.2KG448400 Pavir.2KG473600 Pavir.2KG474500 Pavir.2KG481000 Pavir.2KG526300 Pavir.2KG542700 Pavir.2KG576600 Pavir.2NG028500 Pavir.2NG120400 Pavir.2NG130300 Pavir.2NG168700
Pavir.2NG197400 Pavir.2NG236100 Pavir.2NG265100 Pavir.2NG283700 Pavir.2NG309100 Pavir.2NG393900 Pavir.2NG397400 Pavir.2NG411600 Pavir.2NG452000 Pavir.2NG453400 Pavir.2NG467800 Pavir.2NG499500 Pavir.2NG523900 Pavir.2NG529600 Pavir.2NG533100 Pavir.2NG544100 Pavir.2NG577000 Pavir.2NG602100 Pavir.2NG616400 Pavir.2NG636500 Pavir.3KG000500 Pavir.3KG008000 Pavir.3KG032000 Pavir.3KG055000 Pavir.3KG058500
Pavir.3KG108700 Pavir.3KG109900 Pavir.3KG134100 Pavir.3KG176200 Pavir.3KG231800 Pavir.3KG235500 Pavir.3KG295200 Pavir.3KG362500 Pavir.3KG402300 Pavir.3KG413400 Pavir.3KG452300 Pavir.3KG497700 Pavir.3KG512200 Pavir.3KG514500 Pavir.3NG052900 Pavir.3NG058600 Pavir.3NG068300 Pavir.3NG075700 Pavir.3NG146200 Pavir.3NG161900 Pavir.3NG173200 Pavir.3NG206000 Pavir.3NG229900 Pavir.3NG243500 Pavir.3NG293400
Pavir.4KG005000 Pavir.4KG032200 Pavir.4KG047800 Pavir.4KG056400 Pavir.4KG074300 Pavir.4KG096700 Pavir.4KG110300 Pavir.4KG146800 Pavir.4KG179700 Pavir.4KG235300 Pavir.4KG255600 Pavir.4KG259500 Pavir.4KG329100 Pavir.4KG356600 Pavir.4KG381100 Pavir.4NG044900 Pavir.4NG048100 Pavir.4NG087600 Pavir.4NG130900 Pavir.4NG132800 Pavir.4NG171500 Pavir.4NG193300 Pavir.4NG193900 Pavir.4NG217300 Pavir.4NG220100
Pavir.4NG246100 Pavir.4NG248400 Pavir.4NG250400 Pavir.4NG253400 Pavir.4NG318500 Pavir.4NG331200 Pavir.5KG002300 Pavir.5KG023600 Pavir.5KG030100 Pavir.5KG056600 Pavir.5KG066500 Pavir.5KG100500 Pavir.5KG109000 Pavir.5KG109600 Pavir.5KG149300 Pavir.5KG181600 Pavir.5KG223900 Pavir.5KG234600 Pavir.5KG252900 Pavir.5KG257800 Pavir.5KG260300 Pavir.5KG353300 Pavir.5KG387300 Pavir.5KG467000 Pavir.5KG469100
Pavir.5KG469600 Pavir.5KG499400 Pavir.5KG524700 Pavir.5KG619500 Pavir.5KG667600 Pavir.5KG695500 Pavir.5KG733400 Pavir.5KG735100 Pavir.5KG771600 Pavir.5NG020800 Pavir.5NG033100 Pavir.5NG035600 Pavir.5NG054400 Pavir.5NG060000 Pavir.5NG081000 Pavir.5NG081100 Pavir.5NG088800 Pavir.5NG090500 Pavir.5NG101700 Pavir.5NG130100 Pavir.5NG200000 Pavir.5NG218100 Pavir.5NG249500 Pavir.5NG268400 Pavir.5NG272300
Pavir.5NG311300 Pavir.5NG317100 Pavir.5NG322000 Pavir.5NG331800 Pavir.5NG334800 Pavir.5NG465700 Pavir.5NG513800 Pavir.5NG515400 Pavir.5NG519500 Pavir.5NG552300 Pavir.5NG566300 Pavir.5NG608900 Pavir.5NG616700 Pavir.5NG619300 Pavir.5NG637000 Pavir.5NG640000 Pavir.6KG016300 Pavir.6KG066000 Pavir.6KG103800 Pavir.6KG111800 Pavir.6KG118100 Pavir.6KG140200 Pavir.6KG157600 Pavir.6KG168700 Pavir.6KG212000
Pavir.6KG224300 Pavir.6KG235100 Pavir.6KG240400 Pavir.6KG247300 Pavir.6KG259300 Pavir.6KG276600 Pavir.6KG285400 Pavir.6KG289700 Pavir.6KG300800 Pavir.6KG344200 Pavir.6KG350100 Pavir.6NG023400 Pavir.6NG026800 Pavir.6NG039300 Pavir.6NG044200 Pavir.6NG050400 Pavir.6NG058100 Pavir.6NG069700 Pavir.6NG069900 Pavir.6NG094800 Pavir.6NG106900 Pavir.6NG142900 Pavir.6NG143800 Pavir.6NG213600 Pavir.6NG259500
Pavir.6NG303200 Pavir.6NG307000 Pavir.6NG311200 Pavir.6NG316200 Pavir.6NG322400 Pavir.7KG009400 Pavir.7KG029400 Pavir.7KG061700 Pavir.7KG082700 Pavir.7KG124700 Pavir.7KG197000 Pavir.7KG215700 Pavir.7KG222000 Pavir.7KG228200 Pavir.7KG264200 Pavir.7KG385400 Pavir.7KG400400 Pavir.7KG400900 Pavir.7NG071600 Pavir.7NG138100 Pavir.7NG167600 Pavir.7NG173000 Pavir.7NG180700 Pavir.7NG215500 Pavir.7NG220600
Pavir.7NG268000 Pavir.7NG271700 Pavir.7NG274900 Pavir.7NG287300 Pavir.7NG297700 Pavir.7NG315800 Pavir.7NG316600 Pavir.7NG321200 Pavir.7NG357400 Pavir.7NG364000 Pavir.7NG382600 Pavir.7NG390800 Pavir.7NG406100 Pavir.7NG419500 Pavir.8KG060600 Pavir.8KG104900 Pavir.8KG121500 Pavir.8KG151900 Pavir.8KG158900 Pavir.8KG199100 Pavir.8KG208700 Pavir.8KG325700 Pavir.8KG348700 Pavir.8NG002400 Pavir.8NG011600
Pavir.8NG014800 Pavir.8NG015500 Pavir.8NG051100 Pavir.8NG117700 Pavir.8NG149900 Pavir.8NG182000 Pavir.8NG228100 Pavir.8NG253200 Pavir.8NG322300 Pavir.8NG322400 Pavir.8NG323400 Pavir.8NG345000 Pavir.9KG023200 Pavir.9KG033800 Pavir.9KG050200 Pavir.9KG064500 Pavir.9KG067300 Pavir.9KG089100 Pavir.9KG090200 Pavir.9KG171300 Pavir.9KG186000 Pavir.9KG186700 Pavir.9KG192900 Pavir.9KG211100 Pavir.9KG236600
Pavir.9KG237300 Pavir.9KG353000 Pavir.9KG373800 Pavir.9KG404100 Pavir.9KG421000 Pavir.9KG445000 Pavir.9KG451200 Pavir.9KG481000 Pavir.9KG488700 Pavir.9KG535300 Pavir.9KG614900 Pavir.9KG622200 Pavir.9KG622400 Pavir.9NG004400 Pavir.9NG066600 Pavir.9NG085800 Pavir.9NG123200 Pavir.9NG149800 Pavir.9NG174700 Pavir.9NG227100 Pavir.9NG252000 Pavir.9NG256700 Pavir.9NG260400 Pavir.9NG262900 Pavir.9NG286600
Pavir.9NG345200 Pavir.9NG350400 Pavir.9NG360000 Pavir.9NG376500 Pavir.9NG460400 Pavir.9NG474700 Pavir.9NG486600 Pavir.9NG516700 Pavir.9NG531500 Pavir.9NG537900 Pavir.9NG542700 Pavir.9NG558300 Pavir.9NG569200 Pavir.9NG575400 Pavir.9NG640500 Pavir.9NG677700 Pavir.9NG724300 Pavir.9NG733800 Pavir.9NG747200 Pavir.9NG761800 Pavir.9NG777700 Pavir.9NG786000 Pavir.9NG851400 Pavir.J247800 Pavir.J250900
Pavir.J251400 Pavir.J297900 Pavir.J450900 Pavir.J459500 Pavir.J520900 Pavir.J533800 Pavir.J570600 Pavir.J602500 Pavir.J649900 Pavir.J711600 Pavir.J716800 Pavir.J725700

Targets with a motif in a conserved element (291):
Pavir.3NG139300, Pavir.5NG418800, Pavir.9KG262400, Pavir.1KG198600, Pavir.5KG407700, Pavir.7NG237500, Pavir.9NG277900, Pavir.8KG313900, Pavir.3NG130100, Pavir.J388400, Pavir.1NG260700, Pavir.5NG564700, Pavir.2KG081100, Pavir.2KG450500, Pavir.2KG415000, Pavir.5NG310000, Pavir.8NG236900, Pavir.1NG398300, Pavir.2KG215000, Pavir.5KG463600, Pavir.2KG107100, Pavir.5NG433200, Pavir.8NG028100, Pavir.9KG021200, Pavir.9NG740500,
Pavir.8NG000800, Pavir.J453800, Pavir.6NG142400, Pavir.8NG198800, Pavir.4NG045100, Pavir.3NG231600, Pavir.7NG033900, Pavir.9KG131100, Pavir.1KG156100, Pavir.2NG603800, Pavir.9KG438000, Pavir.9KG630200, Pavir.2KG419600, Pavir.9NG050000, Pavir.2NG012700, Pavir.4NG010800, Pavir.3NG215200, Pavir.7NG077400, Pavir.J693500, Pavir.9NG293200, Pavir.2KG171300, Pavir.2NG595700, Pavir.5NG001900, Pavir.8NG350000, Pavir.5NG459600,
Pavir.3KG422000, Pavir.9NG246900, Pavir.2NG645700, Pavir.9NG032300, Pavir.8KG281300, Pavir.8KG379800, Pavir.9KG018900, Pavir.2KG101100, Pavir.5NG190100, Pavir.6KG114600, Pavir.8NG232600, Pavir.5KG323600, Pavir.2NG626500, Pavir.5NG178400, Pavir.7NG064600, Pavir.9KG167800, Pavir.8KG133500, Pavir.3KG004900, Pavir.3NG103500, Pavir.5NG644700, Pavir.J266500, Pavir.4NG013600, Pavir.5KG480200, Pavir.8NG188200, Pavir.4KG338700,
Pavir.9NG745800, Pavir.9NG652300, Pavir.5KG589800, Pavir.9NG666800, Pavir.1NG274800, Pavir.4KG003700, Pavir.5KG025200, Pavir.4KG283000, Pavir.6NG344700, Pavir.J486700, Pavir.4NG284200, Pavir.5NG219400, Pavir.1NG178500, Pavir.4KG039800, Pavir.5KG599100, Pavir.2KG509100, Pavir.6KG325900, Pavir.7KG221200, Pavir.J115400, Pavir.J703400, Pavir.9KG084300, Pavir.9NG685800, Pavir.1NG295800, Pavir.9NG652800, Pavir.4NG249400,
Pavir.1KG489900, Pavir.8NG194400, Pavir.7KG161400, Pavir.4KG052900, Pavir.1KG059800, Pavir.1KG195800, Pavir.2KG449000, Pavir.4KG042100, Pavir.3KG187400, Pavir.1KG446500, Pavir.5KG661400, Pavir.9NG567200, Pavir.8KG081300, Pavir.1NG223500, Pavir.1NG068000, Pavir.9KG548200, Pavir.4NG247300, Pavir.5NG135500, Pavir.8KG001700, Pavir.9NG140400, Pavir.8NG185500, Pavir.1KG101300, Pavir.J725800, Pavir.5NG432400, Pavir.6KG307300,
Pavir.6NG208100, Pavir.9KG261800, Pavir.9KG541400, Pavir.8KG062500, Pavir.9KG375400, Pavir.3NG112600, Pavir.4NG191500, Pavir.7NG187800, Pavir.1KG124100, Pavir.3NG275000, Pavir.4KG301100, Pavir.5NG238800, Pavir.1KG104600, Pavir.5NG189400, Pavir.2KG274300, Pavir.9KG097500, Pavir.4KG386500, Pavir.1KG352700, Pavir.9KG188800, Pavir.6NG276100, Pavir.1NG216400, Pavir.9NG532200, Pavir.7NG309700, Pavir.9NG820000, Pavir.4KG270000,
Pavir.9NG481300, Pavir.3KG272600, Pavir.1KG448900, Pavir.2NG059100, Pavir.6KG399700, Pavir.9NG855600, Pavir.2NG600000, Pavir.3NG221500, Pavir.7NG438200, Pavir.1NG468200, Pavir.3KG162700, Pavir.9NG581900, Pavir.8KG237600, Pavir.5KG651300, Pavir.9NG302400, Pavir.8KG182400, Pavir.5KG509900, Pavir.4NG034000, Pavir.3KG572600, Pavir.2NG460200, Pavir.J663400, Pavir.3NG063200, Pavir.1NG274700, Pavir.4KG107900, Pavir.7KG390500,
Pavir.2KG545500, Pavir.8KG232500, Pavir.9NG510400, Pavir.8NG322200, Pavir.7KG202000, Pavir.7KG017700, Pavir.1KG115000, Pavir.1KG334500, Pavir.5KG590000, Pavir.6KG067600, Pavir.1NG115000, Pavir.2KG400500, Pavir.1NG410200, Pavir.1NG184800, Pavir.5KG369000, Pavir.5KG592200, Pavir.4KG025700, Pavir.5KG657500, Pavir.3NG310100, Pavir.J394400, Pavir.6KG195400, Pavir.3KG004600, Pavir.8KG296400, Pavir.3KG288800, Pavir.4KG042900,
Pavir.9KG467900, Pavir.7NG005400, Pavir.9NG738300, Pavir.9KG489600, Pavir.J508000, Pavir.9NG796600, Pavir.6KG349000, Pavir.2KG593300, Pavir.5NG616100, Pavir.9KG290400, Pavir.1KG063100, Pavir.3NG187900, Pavir.4NG021500, Pavir.6NG331900, Pavir.7KG000100, Pavir.2NG079300, Pavir.9NG053800, Pavir.9KG285500, Pavir.7KG161300, Pavir.6KG037200, Pavir.2NG228400, Pavir.9KG491700, Pavir.9NG848500, Pavir.2KG567600, Pavir.9KG424700,
Pavir.J032400, Pavir.1KG439200, Pavir.9NG608500, Pavir.9NG299300, Pavir.6NG350100, Pavir.5KG653700, Pavir.3KG081300, Pavir.5KG325000, Pavir.1NG268300, Pavir.9KG456900, Pavir.4KG248800, Pavir.2NG479200, Pavir.4NG182500, Pavir.1KG468000, Pavir.5NG285700, Pavir.1KG422300, Pavir.2NG633900, Pavir.9NG503100, Pavir.2NG195100, Pavir.8KG360000, Pavir.7KG045700, Pavir.1NG288800, Pavir.2NG614200, Pavir.2KG298000, Pavir.5NG486300,
Pavir.5NG466800, Pavir.4KG198100, Pavir.1NG449000, Pavir.4KG315000, Pavir.1KG463700, Pavir.4NG165600, Pavir.5KG564800, Pavir.3KG332500, Pavir.9KG084400, Pavir.7KG409100, Pavir.9KG555300, Pavir.3KG505300, Pavir.6NG132300, Pavir.3NG187800, Pavir.5NG210300, Pavir.9KG031600, Pavir.9KG047000, Pavir.1NG563800, Pavir.9NG610600, Pavir.2NG277800, Pavir.4NG127800, Pavir.5KG739500, Pavir.1KG243900, Pavir.2NG575800, Pavir.2NG327600,
Pavir.J384600, Pavir.5KG082600, Pavir.9KG140000, Pavir.J587100, Pavir.2KG317000, Pavir.2NG111300, Pavir.9NG431800, Pavir.1NG434500, Pavir.2KG555400, Pavir.1NG162400, Pavir.8NG055700, Pavir.9KG377300, Pavir.5NG100000, Pavir.3KG170500, Pavir.4KG374600, Pavir.5NG276800
